Chlorella Ohadii GEM (fayazsoleymani/c_ohadii_GEM): lipoate biosynthesis and incorporation IV (yeast)
Organism: Chlorella ohadii
3 reactions and 6 genes.

1. (2E)-dec-2-enoyl-[acp] reductase, EC 1.3.1.104, 1.3.1.10, 1.3.1.39
   NADPH + H+ + Trans-D2-decenoyl-ACPs → Decanoyl-ACPs + NADP+  (cytoplasm)
   Genes: KAI7836141.1 or KAI7836759.1 or KAI7836957.1

2. squalene,NADPH:oxygen oxidoreductase (2,3-epoxidizing);squalene epoxidase;squalene monooxygenase;squalene,hydrogen-donor:oxygen oxidoreductase (2,3-epoxidizing), EC 1.14.14.17
   squalene + oxygen + Red-NADPH-Hemoprotein-Reductases → (3S)-2,3-epoxy-2,3-dihydrosqualene + H2O + Ox-NADPH-Hemoprotein-Reductases  (endoplasmicReticulum)
   Genes: KAI7841041.1

3. lipoyl synthase_mitochondrion, EC 2.8.1.8
   2 S-adenosyl-L-methionine + 2 Reduced-2Fe-2S-Ferredoxins + 2 Sulfurated-Sulfur-Acceptors + a-pyruvate-dehydrogenase-E2-protein-Nsup → 2 5'-deoxyadenosine + 2 L-methionine + 2 Oxidized-2Fe-2S-Ferredoxins + Pyruvate-dehydrogenase-lipoate + 2 Unsulfurated-Sulfur-Acceptors  (mitochondrion)
   Genes: KAI7835371.1 and KAI7838168.1

Genes: KAI7836141.1, KAI7836759.1, KAI7836957.1, KAI7841041.1, KAI7835371.1, KAI7838168.1